cardiolipin biosynthesis II

Organism: Coccomyxa subellipsoidea C-169
Source: CsubellipsoideaCyc 1.0 (computationally predicted pathway/genome database)

Reaction steps:
1. a CDP-diacylglycerol + sn-glycerol 3-phosphate => CMP + a phosphatidylglycerophosphate + H+ (EC 2.7.8.5; PHOSPHAGLYPSYN-RXN)
   enzyme: phosphatidylglycerophosphate synthase, encoded by 67701; evidence: computational
2. a phosphatidylglycerophosphate + H2O => a phosphatidylglycerol + phosphate (EC 3.1.3.27; PGPPHOSPHA-RXN)
   enzyme: phosphatidylglycerophosphatase, encoded by 8121, 6933; evidence: computational
3. a CDP-diacylglycerol + a phosphatidylglycerol => a cardiolipin + CMP + H+ (EC 2.7.8.41; RXN-8141)
   enzyme: cardiolipin synthase, encoded by 41769; evidence: computational

Genes (4): 67701, 8121, 6933, 41769

Identifier: PWY-5269
Pathway class: Cardiolipin Biosynthesis
Linked pathways: a CDP-diacylglycerol -> CDP-diacylglycerol biosynthesis I
Evidence: computational

Summary:
Supporting evidence for this pathway in Coccomyxa subellipsoidea C-169: This pathway is on the list of Common Viridiplantae Pathways, which includes pathways that are thought to be present in all or most Viridiplantae species including algae. 

Summary from MetaCyc:

Cardiolipin is an anionic membrane phospholipid. Along with phosphatidylglycerol, the anionic lipids are important for the biogenesis and function of membranes. Cardiolipin is present in the plasma membrane of bacteria and in the mitochondrial membrane in eukaryotes.

A main difference exists between bacterial and eukaryotic cardiolipin biosynthesis; In bacteria cardiolipin is formed by the condensation of two molecules of phosphatidylglycerol, while in eukaryotes it is formed from one molecule of CDP-diacylglycerol and one molecule of phosphatidylglycerol.

In all eukaryotes, cardiolipin biosynthesis occurs in the inner mitochondrial membrane [PMID 15811335]. In mung bean mitochondria, the phosphatidylglycerolphosphate phosphatase activity is much higher than the phosphatidylglycerolphosphate synthase activity, resulting in a quick turn over of phosphatidylglycerolphosphate to phosphatidylglycerol [PMID 12232283]. In fact, phosphatidylglycerolphosphate is not detected in mitochondrial membranes of mung beans.

It is noteworthy that, in addition to being synthesized in mitochondria, phosphatidylglycerol may also be imported from the endoplasmic reticulum to serve as the cardiolipin precursor [PMID 12609031].

The reaction catalyzed by phosphatidylglycerolphosphate synthase is the rate-limiting step of cardiolipin biosynthesis.
